# RNA biosynthesis > transcriptional regulation > AP2/ERF  transcription factor superfamily > transcription factor (DREB)

Organism: Brassica oleracea
Source: MapMan bin assignment (PLAZA 5.0)

Genes assigned to this bin (101):
BolC2t08945H BolC4t28637H BolC8t48615H BolC3t13515H BolC6t39616H BolC6t38382H BolC3t14695H BolC9t54682H BolC4t25035H BolC2t06475H BolC8t49551H BolC8t49185H BolC1t02528H BolC6t36371H BolC6t38275H BolC6t39612H BolC8t51139H BolC7t46645H BolC5t34368H BolC6t37618H BolC6t37840H BolC3t20997H BolC4t22341H BolC8t51758H BolC5t28856H
BolC2t06895H BolC8t52875H BolC7t46380H BolC8t49182H BolC5t32527H BolC9t53590H BolC2t09464H BolC5t32408H BolC6t38679H BolC3t13677H BolC2t08138H BolC8t51832H BolC7t42694H BolC6t39988H BolC2t12450H BolC7t45347H BolC9t59351H BolC7t45920H BolC9t54013H BolC7t44741H BolC3t14346H BolC8t47885H BolC5t33774H BolC4t22878H BolC3t12814H
BolC3t14263H BolC6t40156H BolC1t00081H BolC8t50919H BolC7t42974H BolC3t15067H BolC8t52266H BolC3t15326H BolC5t30886H BolC9t58335H BolC3t20092H BolC8t47512H BolC8t48611H BolC6t38233H BolC7t42619H BolC4t22811H BolC4t26833H BolC2t09547H BolC1t00184H BolC3t14756H BolC5t30464H BolC1t02404H BolC2t06200H BolC8t50152H BolC9t54622H
BolC4t22222H BolC1t05339H BolC4t25807H BolC3t16724H BolC9t54800H BolC8t48739H BolC2t07123H BolC3t18361H BolC4t28028H BolC4t28320H BolC9t56686H BolC5t29806H BolC4t26716H BolC2t08943H BolC5t30829H BolC9t54501H BolC1t00608H BolC9t59891H BolC7t46075H BolC6t37850H BolC4t27097H BolC9t57030H BolC4t27943H BolC6t40226H BolC7t46707H
BolC9t57031H

Identifier: 15.5.7.2
Parent bin: RNA biosynthesis > transcriptional regulation > AP2/ERF  transcription factor superfamily
